Organism: Populus trichocarpa
Source: PlantGSEA

Genes (2):
- Potri.002G221400
- Potri.014G165100

Gene list: KEGG_LIGHT-HARVESTING_COMPLEX_II_CHLOROPHYLL_A/B_BINDING_PROTEIN_2
light-harvesting complex II chlorophyll a/b binding protein 2
